Pathway: ABC transporters - Lautropia mirabilis
KEGG pathway lmir02010
Organism: Lautropia mirabilis (Prokaryotes > Bacteria > Betaproteobacteria > Lautropia)
Derived from the reference map by orthology, which does not show that the pathway is active here.
Class: Environmental Information Processing > Membrane transport

The ATP-binding cassette (ABC) transporters form one of the largest known protein families, and are widespread in bacteria, archaea, and eukaryotes. They couple ATP hydrolysis to active transport of a wide variety of substrates such as ions, sugars, lipids, sterols, peptides, proteins, and drugs. The structure of a prokaryotic ABC transporter usually consists of three components; typically two integral membrane proteins each having six transmembrane segments, two peripheral proteins that bind and hydrolyze ATP, and a periplasmic (or lipoprotein) substrate-binding protein. Many of the genes for the three components form operons as in fact observed in many bacterial and archaeal genomes. On the other hand, in a typical eukaryotic ABC transporter, the membrane spanning protein and the ATP-binding protein are fused, forming a multi-domain protein with the membrane-spanning domain (MSD) and the nucleotide-binding domain (NBD).

Interactions and regulation (reference wiring, genes placed by orthology)
  Key: -> activation, -| inhibition, => induced expression, =| repressed expression, --- binding, -+- dissociation, ..> indirect effect, -/- lost interaction, ... state change.
  Sulfate/Thiosulfate is linked to the complex of cysA + cysW_2 + cysW_1 + cysP_1 (relation type not given)
  Lipopolysaccharide is linked to the complex of tagH + NCTC12852_01177 [wzm] (relation type not given)
  Molybdate is linked to the complex of potA + modB + modA (relation type not given)
  L-Cystine is linked to the complex of yecS_1 + fliY_1 (relation type not given)
  Lipoprotein is linked to the complex of lolD_2 + lolC (relation type not given)
  Lipopolysaccharide is linked to the complex of lptB_1 + lptG + lptF (relation type not given)
  Heme is linked to the complex of ccmA + ccmB + ccmC (relation type not given)
  Betaine/Choline/L-Proline is linked to the complex of proV_2/proV_1 + proW_2/proW_1 + proW_2/NCTC12852_01043 [proX] (relation type not given)
  L-Valine/L-Leucine/L-Isoleucine is linked to the complex of livF + lptB_2 + NCTC12852_00891 [livM] + livH + braC (relation type not given)
  D-Methionine is linked to the complex of metN + metP + metQ/NCTC12852_00221 [metQ] (relation type not given)
  alpha,alpha-Trehalose/Maltose is linked to NCTC12852_00945 [thuE] (relation type not given)
  Fe(III)dicitrate is linked to the complex of yhfQ_1/yhfQ_2 + fecC + yusV_2 + fecD_2 (relation type not given)
  Phospholipid is linked to the complex of NCTC12852_00151 [mlaF] + mlaE + mlaC + mlaD + NCTC12852_00146 [mlaB] (relation type not given)
  Adenosine/Inosine/Uridine is linked to NCTC12852_00973 [bmpA]/NCTC12852_00972 [bmpA] (relation type not given)
  Fe2+/Manganese is linked to the complex of NCTC12852_02296 [sitB] + mntB_3 + mntB_2 + NCTC12852_02295 [sitA] (relation type not given)
  Methyl beta-D-galactoside is linked to the complex of mglA + mglC + mglB (relation type not given)
  Biotin is linked to the complex of bioN + bioM + bioY (relation type not given)
  Biotin is linked to bioY (relation type not given)
  Glycerol is linked to the complex of ugpC + ycjP + malK (relation type not given)

Genes
  cysP_1 (NCTC12852_02014): Thiosulfate-binding protein precursor [K02048]
  cysW_1 (NCTC12852_02015): Sulfate transport system permease protein CysW [K02046]
  cysW_2 (NCTC12852_02016): Sulfate transport system permease protein CysW [K02047]
  cysA (NCTC12852_02010): Sulfate/thiosulfate import ATP-binding protein CysA [K02045; EC 7.3.2.3]
  modA (NCTC12852_00866): Molybdate-binding periplasmic protein precursor [K02020]
  modB (NCTC12852_00865): Molybdenum transport system permease protein modB [K02018]
  potA (NCTC12852_00864): Spermidine/putrescine import ATP-binding protein PotA [K02017; EC 7.3.2.5]
  NCTC12852_01043: glycine betaine transporter periplasmic subunit [K02002]
  proW_2 (NCTC12852_02499): Glycine betaine/L-proline transport system permease protein proW [K02001, K02002]
  proW_1 (NCTC12852_01044): Glycine betaine/L-proline transport system permease protein proW [K02001]
  proV_2 (NCTC12852_02498): Glycine betaine/L-proline transport ATP-binding protein ProV [K02000; EC 7.6.2.9]
  proV_1 (NCTC12852_01045): Glycine betaine/L-proline transport ATP-binding protein ProV [K02000; EC 7.6.2.9]
  NCTC12852_00945: Probable ABC transporter-binding protein DR_1438 precursor [K10236]
  mlaC (NCTC12852_00147): Probable phospholipid-binding protein mlaC precursor [K07323]
  mlaD (NCTC12852_00149): Probable phospholipid ABC transporter-binding protein mlaD [K02067]
  mlaE (NCTC12852_00150): Probable phospholipid ABC transporter permease protein mlaE [K02066]
  NCTC12852_00146: Predicted NTP binding protein (contains STAS domain) [K07122]
  NCTC12852_00151: Uncharacterized ABC transporter ATP-binding protein HI_1087 [K02065]
  NCTC12852_00973: Purine-binding protein BAB2_0673 precursor [K07335]
  NCTC12852_00972: Purine-binding protein BAB2_0673 precursor [K07335]
  mglB (NCTC12852_02074): D-galactose/D-glucose-binding protein [K10540]
  mglC (NCTC12852_02072): Galactoside transport system permease protein mglC [K10541]
  mglA (NCTC12852_02073): Galactose/methyl galactoside import ATP-binding protein MglA [K10542; EC 7.5.2.11]
  ycjP (NCTC12852_01111): Inner membrane ABC transporter permease protein ycjP [K17322, K17323]
  ugpC (NCTC12852_01109): sn-glycerol-3-phosphate import ATP-binding protein UgpC [K17324]
  malK (NCTC12852_01110): Maltose/maltodextrin import ATP-binding protein MalK [K17325]
  fliY_1 (NCTC12852_00463): Sulfate starvation-induced protein 7 [K02424]
  yecS_1 (NCTC12852_00464): Inner membrane amino-acid ABC transporter permease protein yecS [K10009]
  braC (NCTC12852_00893): Leucine-, isoleucine-, valine-, threonine-, and alanine-binding protein precursor [K01999]
  livH (NCTC12852_00892): LIV-I protein H [K01997]
  NCTC12852_00891: leucine/isoleucine/valine transporter permease subunit [K01998]
  lptB_2 (NCTC12852_00890): Lipopolysaccharide export system ATP-binding protein LptB [K01995]
  livF (NCTC12852_00889): LIV-I protein F [K01996]
  metQ (NCTC12852_01701): D-methionine-binding lipoprotein metQ precursor [K02073]
  NCTC12852_00221: 29 kDa protein [K02073]
  metP (NCTC12852_02022): Methionine import system permease protein MetP [K02072]
  metN (NCTC12852_02023): Methionine import ATP-binding protein MetN [K02071]
  oppA (NCTC12852_01469): Periplasmic oligopeptide-binding protein precursor [K13893]
  yejB (NCTC12852_01470): Inner membrane ABC transporter permease protein yejB [K13894]
  yejE (NCTC12852_01471): Inner membrane ABC transporter permease protein yejE [K13895]
  gsiA_2 (NCTC12852_01472): Glutathione import ATP-binding protein GsiA [K13896]
  yhfQ_1 (NCTC12852_01310): Putative ABC transporter substrate-binding lipoprotein yhfQ precursor [K23181]
  yhfQ_2 (NCTC12852_01311): Putative ABC transporter substrate-binding lipoprotein yhfQ precursor [K23181]
  fecD_2 (NCTC12852_01308): Iron(III) dicitrate transport system permease protein fecD [K23182]
  fecC (NCTC12852_01309): Iron(III) dicitrate transport system permease protein fecC [K23183]
  yusV_2 (NCTC12852_01307): Probable siderophore transport system ATP-binding protein YusV [K23184; EC 7.2.2.18]
  NCTC12852_02295: Uncharacterized periplasmic iron-binding protein HI_0362 precursor [K11604]
  mntB_2 (NCTC12852_02297): Manganese transport system membrane protein mntB [K11605]
  mntB_3 (NCTC12852_02298): Manganese transport system membrane protein mntB [K11606]
  NCTC12852_02296: Uncharacterized ABC transporter ATP-binding protein HI_1470 [K11607]
  bioY (NCTC12852_01563): Biotin ECF transporter S component BioY [K03523]
  bioN (NCTC12852_01566): Energy-coupling factor transporter transmembrane protein BioN [K16783]
  bioM (NCTC12852_01567): Biotin transport ATP-binding protein BioM [K16784; EC 7.6.2.-]
  NCTC12852_01177: ABC-2 type transporter [K09690]
  tagH (NCTC12852_01178): Teichoic acids export ATP-binding protein TagH [K09691; EC 7.5.2.14]
  lolC (NCTC12852_01788): Lipoprotein-releasing system transmembrane protein lolC [K09808]
  lolD_2 (NCTC12852_01789): Lipoprotein-releasing system ATP-binding protein LolD [K09810; EC 7.6.2.-]
  ccmC (NCTC12852_01168): Cytochrome c-type biogenesis protein CcmC [K02195]
  ccmB (NCTC12852_01169): Cytochrome c-type biogenesis protein CcmB [K02194]
  ccmA (NCTC12852_01170): Cytochrome c biogenesis ATP-binding export protein CcmA [K02193; EC 7.6.2.5]
  lptF (NCTC12852_01231): Lipopolysaccharide export system permease protein lptF [K07091]
  lptG (NCTC12852_01232): Lipopolysaccharide export system permease protein lptG [K11720]
  lptB_1 (NCTC12852_00156): Lipopolysaccharide export system ATP-binding protein LptB [K06861; EC 7.5.2.5]
  NCTC12852_00035: ABC-type transport system involved in multi-copper enzyme maturation, permease component [K19341]
  drrA (NCTC12852_00034): Daunorubicin/doxorubicin resistance ATP-binding protein DrrA [K19340]
  msbA (NCTC12852_01131): Lipid A export ATP-binding/permease protein MsbA [K11085; EC 7.5.2.6]
  NCTC12852_02510: Putative multidrug export ATP-binding/permease protein SAV1866 [K18893]
  apxIB (NCTC12852_01173): RTX-I toxin determinant B [K12541]
  NCTC12852_02504: Probable ABC transporter ATP-binding protein HI_0664 [K16012]
  cydD (NCTC12852_02503): ATP-binding/permease protein CydD [K16013]
  macB_2 (NCTC12852_02048): Macrolide export ATP-binding/permease protein MacB [K05685; EC 7.6.2.-]

Compounds on the reference map, across all species
Orthophosphate; L-Glutamate; D-Glucose; Heme; Manganese; Glycine; Zinc cation; L-Alanine; L-Lysine; L-Aspartate; Glutathione; Sulfate; L-Arginine; L-Glutamine; L-Serine; Copper; L-Ornithine; L-Phenylalanine; Urea; Nitrite; Sucrose; sn-Glycerol 3-phosphate; D-Fructose; Oligopeptide; Dipeptide; Choline; Glycerol; Biotin; D-Ribose; L-Leucine; Putrescine; L-Histidine; myo-Inositol; N-Acetyl-D-glucosamine; L-Proline; L-Amino acid; D-Mannose; Cobalt ion; D-Xylose; L-Valine; Cellobiose; L-Threonine; Maltose; Adenosine; Lactose; Nitrate; Taurine; Riboflavin; L-Arabinose; HCO3-; Nickel; Inosine; Uridine; Spermidine; Thiosulfate; Deoxyguanosine; D-Galacturonate; Lipopolysaccharide; Thiamine; Xylitol; Guanosine; Mannitol; L-Isoleucine; 5-Aminolevulinate; Pectate; Cytidine; Carnitine; L-Cystine; Raffinose; Erythritol; Deoxyuridine; Deoxyadenosine; Betaine; D-Sorbitol; D-Methionine; Phospholipid; Deoxycytidine; Choline sulfate; Cyclomaltodextrin; alpha,alpha-Trehalose; Orthophosphoric monoester; Hydroxyproline; Inositol 1-phosphate; 4-Trimethylammoniobutanoate; 4-Amino-5-hydroxymethyl-2-methylpyrimidine; Sodium cation; Cyanate; D-Allose; Phthalate; Xylobiose; Bacitracin; Chitobiose; Nopaline; D-Rhamnose; Xanthosine; Lipoprotein; Maltotriose; Maltodextrin; Oleandomycin; Isomaltotriose; Digalacturonate; 2-Aminoethylphosphonate; Galactose oligosaccharide; Methyl beta-D-galactoside; (E)-4-(Trimethylammonio)but-2-enoate; Octopine; Ciprofloxacin; Melibiose; Deoxyinosine; Vitamin B12; Fe(III)hydroxamate; Fe(III)dicitrate; Fe-enterobactin; Molybdate; Norfloxacin; Capsular polysaccharide; Lipo-oligosaccharide; Teichoic acid; Hemine; Sparfloxacin; Moxifloxacin; Polymyxin B; Colistin sulfate; Fe2+; Fe3+; Alkanesulfonate; Coelichelin; AI-2; Mannopine; Nickel(2+); N-Formyl-4-amino-5-aminomethyl-2-methylpyrimidine; alpha-1,5-L-Arabinobiose; alpha-1,5-L-Arabinotriose; alpha-1,5-L-Arabinotetraose; Aldotetraouronic acid; Tungstate; D-Galactofuranose; S-Methyl-L-cysteine; Maltotetraose
